L-valine degradation in Fusarium napiforme

Class: Amino-acid degradation. Proteins placed by automatic annotation (unreviewed entries).

Member: 3-hydroxyisobutyrate dehydrogenase (EC 1.1.1.31). Genes: FNAPI_8980 (A0A8H5J032)
  3-hydroxy-2-methylpropanoate + NAD(+) = 2-methyl-3-oxopropanoate + NADH + H(+) [RHEA:17681]
